RNA processing > RNA surveillance > mRNA deadenylation-dependent decay > mRNA deadenylation > CCR4-NOT complex > component NOT4
Cucumis sativus L., MapMan bin assignment (PLAZA 5.0)

Identifier: 16.4.2.1.2.6
Parent bin: RNA processing > RNA surveillance > mRNA deadenylation-dependent decay > mRNA deadenylation > CCR4-NOT complex

Genes assigned to this bin (1):
- CsaV3_6G021850
